Pathway: Nucleotide excision repair - Methanosarcina barkeri MS
KEGG pathway mby03420
Organism: Methanosarcina barkeri MS (Prokaryotes > Archaea > Methanobacteriota > Methanosarcina)
Genes are placed on KEGG's reference pathway by orthology. The organism may not use every step.
Class: Genetic Information Processing > Replication and repair

Nucleotide excision repair (NER) is a mechanism to recognize and repair bulky DNA damage caused by compounds, environmental carcinogens, and exposure to UV-light. In humans hereditary defects in the NER pathway are linked to at least three diseases: xeroderma pigmentosum (XP), Cockayne syndrome (CS), and trichothiodystrophy (TTD). The repair of damaged DNA involves at least 30 polypeptides within two different sub-pathways of NER known as transcription-coupled repair (TCR-NER) and global genome repair (GGR-NER). TCR refers to the expedited repair of lesions located in the actively transcribed strand of genes by RNA polymerase II (RNAP II). In GGR-NER the first step of damage recognition involves XPC-hHR23B complex together with XPE complex (in prokaryotes, uvrAB complex). The following steps of GGR-NER and TCR-NER are similar.

## Genes
* MSBRM_2185: Excinuclease ABC subunit A [K03701]
* MSBRM_2187: Excinuclease ABC subunit B [K03702]
* MSBRM_2186: Excinuclease ABC subunit C [K03703]
* MSBRM_0505: DNA repair helicase [K10844; EC 5.6.2.3]
* MSBRM_0038: Replication factor A (ssDNA-binding protein) [K07466]
* MSBRM_0115: DNA polymerase sliding clamp protein PCNA [K04802]
* MSBRM_1019: ATP-dependent DNA ligase [K10747; EC 6.5.1.1, 6.5.1.6, 6.5.1.7]
